# RNA processing > organelle machinery > ribonuclease activities > exoribonuclease (ERIL)

Organism: Triticum turgidum
Source: MapMan bin assignment (PLAZA 5.0)

Genes assigned to this bin (2):
- TRITD7Av1G181310
- TRITD7Bv1G142160

Identifier: 16.11.1.6
Parent bin: RNA processing > organelle machinery > ribonuclease activities
